L-citrulline biosynthesis

Organism: Humulus lupulus
Source: HopCyc enzyme list, placed on PMN pathways by enzyme name (computationally predicted pathway/genome database)

Identifier: CITRULBIO-PWY
Pathway class: L-citrulline Biosynthesis
Linked pathways: L-proline -> L-proline biosynthesis I; L-glutamine -> L-glutamine biosynthesis I
Evidence in the reference record: computational

Summary (from the reference record of this pathway):
General Information: L-citrulline is a non-standard amino acid that is not normally incorporated into proteins during protein synthesis. The name citrulline was coined in 1930 from Citrullus lanatus var lanatus, the Latin name of the watermelon, from which it was first isolated. Citrulline might be an import metabolite involved in the shuttling of nitrogen between the mitochondrion and chloroplast. The existence of an ornithine-citrulline shuttle has been speculated. This shuttle would allow the safe transport of the toxic metabolite ammonia in the form of amino acids. The ornithine-citrulline shuttle also provides a means for the transport of carbon dioxide from mitochondria to plastids [PMID 16143558]. L-ornithine is an important precursor in the biosynthesis of polyamines. Note on the pathway's relevance in Arabidopsis: To the best of our knowledge, the pathway presented here has not been confirmed although all the steps of which it is composed have enzymes associated to them (experimentally demonstrated or not). For this reason, we have kept this pathway in the database until further evidence proves or disprove its existence. In plants, the conversion of L-glutamate to L-glutamate-5-semialdehyde is catalyzed by a bifunctional enzyme, δ1-pyrroline-5-carboxylate synthetase, that has both γ-glutamyl kinase and γ-glutamyl phosphate reductase activities [PMID 9223347].

Steps:
1. L-glutamine + H2O => L-glutamate + ammonia + H+ (EC 3.5.1.38, 3.5.1.2; GLUTAMIN-RXN)
   enzyme: glutaminase, encoded by 000023F.G63, 005453F.G15, 002872F.G8, 008864F.G5, 007865F.G11, 001768F.G3, 004203F.G2, 001545F.G21, 004437F.G8, 002119F.G8, 004594F.G11, 001145F.G25, 007865F.G8, 005243F.G11, 006605F.G4, 001564F.G9, 000200F.G52, 008864F.G6, 000424F.G24, 000424F.G22, 001593F.G2, 002118F.G23, 006946F.G1, 002119F.G7, 002118F.G7, 001768F.G2, 005453F.G13, 007865F.G1, 005243F.G9, 001564F.G10, 005453F.G12, 001892F.G13, 002215F.G11, 000424F.G21, 000424F.G23, 004482F.G9, 000626F.G29, 000142F.G29, 001545F.G20, 007317F.G2, 001196F.G37, 005243F.G13, 004437F.G9, 007865F.G2, 007476F.G4, 007865F.G10, 003546F.G9, 000956F.G6, 007865F.G6, 006189F.G7, 001145F.G24, 007865F.G7, 000421F.G75, 005243F.G4, 005742F.G3, 000023F.G1, 003546F.G10, 000141F.G40, 000334F.G17
2. L-glutamate + ATP => γ-L-glutamyl 5-phosphate + ADP (EC 2.7.2.11; GLUTKIN-RXN)
   enzyme: glutamate 5-kinase, encoded by 005578F.G4, 001311F.G16, 001311F.G17, 000871F.G44, 005578F.G5
3. γ-L-glutamyl 5-phosphate + NADPH + H+ => L-glutamate 5-semialdehyde + phosphate + NADP+ (EC 1.2.1.41; GLUTSEMIALDEHYDROG-RXN)
   enzyme: glutamate-5-semialdehyde dehydrogenase, encoded by 005578F.G4, 001311F.G16, 001311F.G17, 000871F.G44, 005578F.G5
4. an electron-transfer quinone + L-proline [in] => an electron-transfer quinol + H+ [in] + (S)-1-pyrroline-5-carboxylate [in] (EC 1.5.5.2; RXN-14903; location: inner membrane (sensu Gram-negative Bacteria))
   enzyme: proline dehydrogenase, encoded by 000113F.G59, 002762F.G1, 000113F.G57
5. H+ + H2O + (S)-1-pyrroline-5-carboxylate <=> L-glutamate 5-semialdehyde (SPONTPRO-RXN; spontaneous)
6. L-glutamate + L-glutamate 5-semialdehyde => L-ornithine + 2-oxoglutarate (EC 2.6.1.13; ORNITHINE-GLU-AMINOTRANSFERASE-RXN)
   enzyme: ornithine aminotransferase, encoded by 001350F.G23, 004013F.G13, 004827F.G2, 000168F.G18, 007984F.G2, 000418F.G7, 000479F.G18, 003648F.G11, 002381F.G1, 004549F.G3, 001978F.G12, 000782F.G2, 000614F.G12, 003103F.G3, 002705F.G10, 000089F.G30, 000205F.G17, 003806F.G4, 000107F.G48, 000041F.G87, 000642F.G4, 006070F.G5, 008779F.G4, 002298F.G4, 002237F.G5, 000399F.G5, 002848F.G10
   follows step 3
7. H2O + L-arginine => urea + L-ornithine (EC 3.5.3.1; ARGINASE-RXN)
   enzyme: arginase, encoded by 002182F.G19, 000756F.G34
8. L-ornithine + carbamoyl phosphate <=> H+ + L-citrulline + phosphate (EC 2.1.3.3; ORNCARBAMTRANSFER-RXN)
   enzyme: ornithine carbamoyltransferase, encoded by 002663F.G21, 001955F.G16, 004035F.G18, 006091F.G2
   follows step 6

Genes (100): 000023F.G63, 005453F.G15, 002872F.G8, 008864F.G5, 007865F.G11, 001768F.G3, 004203F.G2, 001545F.G21, 004437F.G8, 002119F.G8, 004594F.G11, 001145F.G25, 007865F.G8, 005243F.G11, 006605F.G4, 001564F.G9, 000200F.G52, 008864F.G6, 000424F.G24, 000424F.G22, 001593F.G2, 002118F.G23, 006946F.G1, 002119F.G7, 002118F.G7, 001768F.G2, 005453F.G13, 007865F.G1, 005243F.G9, 001564F.G10, 005453F.G12, 001892F.G13, 002215F.G11, 000424F.G21, 000424F.G23, 004482F.G9, 000626F.G29, 000142F.G29, 001545F.G20, 007317F.G2, 001196F.G37, 005243F.G13, 004437F.G9, 007865F.G2, 007476F.G4, 007865F.G10, 003546F.G9, 000956F.G6, 007865F.G6, 006189F.G7, 001145F.G24, 007865F.G7, 000421F.G75, 005243F.G4, 005742F.G3, 000023F.G1, 003546F.G10, 000141F.G40, 000334F.G17, 005578F.G4, 001311F.G16, 001311F.G17, 000871F.G44, 005578F.G5, 000113F.G59, 002762F.G1, 000113F.G57, 001350F.G23, 004013F.G13, 004827F.G2, 000168F.G18, 007984F.G2, 000418F.G7, 000479F.G18, 003648F.G11, 002381F.G1, 004549F.G3, 001978F.G12, 000782F.G2, 000614F.G12, 003103F.G3, 002705F.G10, 000089F.G30, 000205F.G17, 003806F.G4, 000107F.G48, 000041F.G87, 000642F.G4, 006070F.G5, 008779F.G4, 002298F.G4, 002237F.G5, 000399F.G5, 002848F.G10, 002182F.G19, 000756F.G34, 002663F.G21, 001955F.G16, 004035F.G18, 006091F.G2
